D-alanine biosynthesis in Aerosticca soli

Class: Amino-acid biosynthesis. Proteins placed by automatic annotation (unreviewed entries).

Sub-pathway: D-alanine from L-alanine
Step 1 of 1: alanine racemase (EC 5.1.1.1). Genes: ALSL_1643 (A0A2Z6E5P0)
  L-alanine = D-alanine [RHEA:20249]
